Organism: Glutamicibacter soli. Proteins placed by automatic annotation (unreviewed entries).

Sub-pathway: N-formimidoyl-L-glutamate from L-histidine
Step 1 of 3: histidine ammonia-lyase (EC 4.3.1.3). Genes: hutH (C1H84_06990, A0A365YGC4)
  L-histidine = trans-urocanate + NH4(+) [RHEA:21232]
Step 2 of 3: urocanate hydratase (EC 4.2.1.49). Genes: hutU (C1H84_04895, A0A365YJQ1)
  4-imidazolone-5-propanoate = trans-urocanate + H2O [RHEA:13101]
Step 3 of 3: imidazolonepropionase (EC 3.5.2.7). Genes: C1H84_04875 (A0A365YJ79)
  4-imidazolone-5-propanoate + H2O = N-formimidoyl-L-glutamate [RHEA:23660]

Sub-pathway: L-glutamate from N-formimidoyl-L-glutamate (hydrolase route)
Step 1 of 1: formimidoylglutamase (EC 3.5.3.8). Genes: hutG (C1H84_13510, A0A365YBR5)
  N-formimidoyl-L-glutamate + H2O = formamide + L-glutamate [RHEA:22492]

Pathway: L-histidine degradation into L-glutamate (amino-acid degradation) in Glutamicibacter soli.
